Organism: Linum usitatissimum
Source: FlaxCyc enzyme list, placed on PMN pathways by enzyme name (computationally predicted pathway/genome database)

Reactions in order:
1. phytate + H2O => D-myo-inositol (1,2,3,5,6) pentakisphosphate + phosphate (EC 3.1.3.26)
   enzyme: myo-inositol-hexakisphosphate 4-phosphohydrolase, encoded by LUS10007119.G, LUS10016665.G, LUS10016667.G, LUS10022786.G, LUS10011847.G
2. D-myo-inositol (1,2,3,5,6) pentakisphosphate + H2O => D-myo-inositol (1,2,3,6) tetrakisphosphate + phosphate
   no enzyme is linked to this step in the database
3. D-myo-inositol (1,2,3,6) tetrakisphosphate + H2O => D-myo-inositol (1,2,3) trisphosphate + phosphate
   no enzyme is linked to this step in the database
4. D-myo-inositol (1,2,3) trisphosphate + H2O => D-myo-inositol (1,2) bisphosphate + phosphate (EC 3.1.3.62)
   no enzyme is linked to this step in the database
5. D-myo-inositol (1,2,3,6) tetrakisphosphate + H2O => D-myo-inositol (1,2,6) trisphosphate + phosphate
   no enzyme is linked to this step in the database
   follows step 2
6. phytate + H2O => D-myo-inositol (1,2,4,5,6)-pentakisphosphate + phosphate (EC 3.1.3.8)
   enzyme: 3-phytase, encoded by LUS10007117.G, LUS10040951.G
7. D-myo-inositol (1,2,4,5,6)-pentakisphosphate + H2O => D-myo-inositol (1,2,5,6) tetrakisphosphate + phosphate
   no enzyme is linked to this step in the database
8. D-myo-inositol (1,2,3,5,6) pentakisphosphate + H2O => D-myo-inositol (1,2,5,6) tetrakisphosphate + phosphate
   no enzyme is linked to this step in the database
   follows step 1
9. D-myo-inositol (1,2,5,6) tetrakisphosphate + H2O => D-myo-inositol (1,2,6) trisphosphate + phosphate
   no enzyme is linked to this step in the database
   follows step 7
10. D-myo-inositol (1,2,6) trisphosphate + H2O => D-myo-inositol (1,2) bisphosphate + phosphate
   no enzyme is linked to this step in the database
   follows step 5
11. D-myo-inositol (1,2) bisphosphate + H2O => 1D-myo-inositol 1-monophosphate + phosphate (EC 3.1.3)
   no enzyme is linked to this step in the database
   follows step 4
12. H2O + 1D-myo-inositol 1-monophosphate => myo-inositol + phosphate (EC 3.1.3.25)
   no enzyme is linked to this step in the database
13. D-myo-inositol (1,2) bisphosphate + H2O => 1D-myo-inositol 2-monophosphate + phosphate (EC 3.1.3.62)
   no enzyme is linked to this step in the database
   follows step 4, 10
14. 1D-myo-inositol 2-monophosphate + H2O => myo-inositol + phosphate (EC 3.1.3.25)
   no enzyme is linked to this step in the database

Genes (7): LUS10007119.G, LUS10016665.G, LUS10016667.G, LUS10022786.G, LUS10011847.G, LUS10007117.G, LUS10040951.G

Pathway name: phytate degradation I

Identifier: PWY-4702
Pathway class: Phytate Degradation
Evidence in the reference record: experimental
References: PMID 10879469, 12405789

Summary (from the reference record of this pathway):
General Information: Phytate (phytic acid) is the most abundant myo-inositol phosphate (hexakisphosphate) in plant cells. Phytate serves as a storage form of myo-inositol, phosphate and mineral nutrients for utilization during seed germination and seedling growth. It is deposited within single-membrane storage organelles referred to as protein bodies and is usually present as mixed complexes with minerals (K+, Mg2+, Ca2+, Fe2+, Zn2+) known as phytin [PMID 11590064, 8744268]. Up to 80% of the total seed phosphorus is stored in phytin [PMID 15700415]. Although phytate is found in large quantities in seeds, it is also present in other plant tissues and organs such as pollen, roots, tuber and turions (for review see [PMID 14568069]). The potential of phytate to form very stable complexes with mineral and proteins confers upon this molecule its notorious antinutritional properties. Humans and monogastric animals lack the hydrolytic phytases in their digestive tract. Therefore, the high concentrations of phytate in food grains and its ability to chelate mineral cations compromise mineral absorption. Undigested phytate in animal waste also contributes to eutrophication and environmental phosphorus pollution [PMID 11590064, 11906835]. The degradation of phytate is achieved by a group of enzymes called phytases which have been mostly studied in microorganisms and plants. Phytases belong to a special class of phosphomonoesterases and are capable of initiating the stepwise release of phosphate from phytate. Phytases are used to reduce the level of phosphate pollution in areas of intensive animal production. Addition of adequate amounts of microbial phytases in animal feed improves the utilization of phosphate from phytate, allowing for a reduction in inorganic phosphate supplementation in the diets for simple-stomached animals. As a result, the fecal phosphate excretion of these animals may be reduced by up to 50%. Finally, phytases can improve the nutritional value of plant-based foods (especially grains) by increasing the availability of the minerals chelated in phytin. This Pathway in Plants: The degradation of phytate into myo-inositol phosphate intermediates and, finally, myo-inositol, is performed by phytases which catalyze the removal of all the phosphate residues of the phytate molecule in a sequential order. Each myo-inositol intermediate is released from the enzyme and may become a substrate for further hydrolysis [PMID 12405789]. To date two main types of phytases have been described: 3-phytases (myo-inositol hexakisphosphate 3-phosphorylase, EC 3.1.3.8) and 4-phytases (myo-inositol hexakisphosphate 6-phosphorylase, EC 3.1.3.26), which lead to the production of Ins(1,2,4,5,6)P5 and Ins(1,2,3,5,6)P5, respectively, from phytate. The main phytate degradation route elucidated in legumes, cereals, Saccharomyces cerevisiae and Pseudomonas, then, goes from the conversion of either of these two compounds to Ins(1,2,5,6)P4, Ins(1,2,6)P3 and Ins(1,2)P2 [PMID 12405789]. A minor route proceeds through the dephosphorylation of Ins(1,2,3,5,6)P5 to Ins(1,2,3,6)P4. This minor branch results from lesser activities from the same enzymes involved in the catalysis of the reaction of the main branch, rather than that of the activity of a different set of enzymes [PMID 12405789, 10879469]. Note on Inositol Phosphates: Inositol phosphates containing the (1,2,3)-trisphosphate cluster are iron-binding antioxidants [PMID 9034232], and Ins(1,2,3,6)P4 has a structure that is moderately effective in opening calcium channels [PMID 9160166, 8141257]. In addition, Ins(1,2,6)P3 has anti-inflammatory and antisecretory properties.
